Phytohormone action > auxin > transport > polar auxin transport system > regulatory protein (BIG)
Oryza sativa Japonica Group, MapMan bin assignment (MapMan store resource 541)

Identifier: 11.2.4.1.3
Parent bin: Phytohormone action > auxin > transport > polar auxin transport system

Genes assigned to this bin (1):
- LOC4346497 (auxin transport protein BIG-like)
